Organism: Aquilegia oxysepala
Source: MapMan bin assignment (PLAZA 5.0)

Genes assigned to this bin (1):
- Aqoxy7G02511

MapMan bin: Chromatin organisation > DNA methylation > ROS1-mediated DNA demethylation > ROS1-recruitment complex > transposon-derived factor HDP2
Identifier: 12.5.3.2.5
Parent bin: Chromatin organisation > DNA methylation > ROS1-mediated DNA demethylation > ROS1-recruitment complex
